One subsystem of AGORA2 Photorhabdus luminescens BA1, a genome-scale metabolic model of Photorhabdus luminescens BA1, version 2.01: 18 reactions and 10 genes.
Reactions are grouped by the subsystem they have in other AGORA2 strains.

1. 1-deoxy-D-xylulose 5-phosphate synthase, EC 4.1.3.37
   Glyceraldehyde 3-phosphate + H+ + Pyruvate => CO2 + 1-deoxy-D-xylulose 5-phosphate  (cytoplasm)
   Genes: BA1DRAFT_RS00075

2. 1-deoxy-D-xylulose reductoisomerase, reversible, EC 1.1.1.267
   1-deoxy-D-xylulose 5-phosphate + H+ + NADPH <=> 2-C-methyl-D-erythritol 4-phosphate + NADP+  (cytoplasm)
   Genes: BA1DRAFT_RS16350

3. 2-C-methyl-D-erythritol 4-phosphate cytidylyltransferase, EC 2.7.7.60
   2-C-methyl-D-erythritol 4-phosphate + CTP + H+ => 4-(cytidine 5-diphospho)-2-C-methyl-D-erythritol + Diphosphate  (cytoplasm)
   Genes: BA1DRAFT_RS08765

4. 4-(cytidine 5-diphospho)-2-C-methyl-D-erythritol kinase, EC 2.7.1.148
   4-(cytidine 5-diphospho)-2-C-methyl-D-erythritol + ATP => 2-phospho-4-(cytidine 5-diphospho)-2-C-methyl-D-erythritol + ADP + H+  (cytoplasm)
   Genes: BA1DRAFT_RS10570

5. 2-C-methyl-D-erythritol 2,4-cyclodiphosphate synthase, EC 4.6.1.12
   2-phospho-4-(cytidine 5-diphospho)-2-C-methyl-D-erythritol => 2-C-methyl-D-erythritol 2,4-cyclodiphosphate + CMP  (cytoplasm)
   Genes: BA1DRAFT_RS08760

6. 2C-methyl-D-erythritol 2,4 cyclodiphosphate dehydratase, EC 1.17.7.1
   2-C-methyl-D-erythritol 2,4-cyclodiphosphate + NADH => 1-hydroxy-2-methyl-2-(E)-butenyl 4-diphosphate + H2O + NAD+  (cytoplasm)
   Genes: BA1DRAFT_RS17065

7. 1-hydroxy-2-methyl-2-(E)-butenyl 4-diphosphate reductase (dmpp), EC 1.17.1.2
   1-hydroxy-2-methyl-2-(E)-butenyl 4-diphosphate + H+ + NADH => Dimethylallyl diphosphate + H2O + NAD+  (cytoplasm)
   Genes: BA1DRAFT_RS05845

8. 4-hydroxy-3-methylbut-2-enyl diphosphate reductase (NADP), reversible, EC 1.17.1.2
   1-hydroxy-2-methyl-2-(E)-butenyl 4-diphosphate + H+ + NADPH <=> Dimethylallyl diphosphate + H2O + NADP+  (cytoplasm)
   Genes: BA1DRAFT_RS05845

9. 1-hydroxy-2-methyl-2-(E)-butenyl 4-diphosphate reductase (ipdp), EC 1.17.1.2
   1-hydroxy-2-methyl-2-(E)-butenyl 4-diphosphate + H+ + NADH => H2O + Isopentenyl diphosphate + NAD+  (cytoplasm)
   Genes: BA1DRAFT_RS05845

10. geranylgeranyltranstransferase, EC 2.5.1.81
   2-trans,6-trans,10-trans-geranylgeranyl diphosphate(3-) + Isopentenyl diphosphate => all-trans-Pentaprenyl diphosphate + Diphosphate  (cytoplasm)
   Genes: BA1DRAFT_RS04575

11. trans-pentaprenyltranstransferase, EC 2.5.1.90
   Isopentenyl diphosphate + all-trans-Pentaprenyl diphosphate => all-trans-Hexaprenyl diphosphate + Diphosphate  (cytoplasm)
   Genes: BA1DRAFT_RS04575

12. trans-hexaprenyltranstransferase, EC 2.5.1.30
   all-trans-Hexaprenyl diphosphate + Isopentenyl diphosphate => all-trans-Heptaprenyl diphosphate + Diphosphate  (cytoplasm)
   Genes: BA1DRAFT_RS04575

13. all-trans-Heptaprenyltransferase, EC 2.5.1.90
   all-trans-Heptaprenyl diphosphate + Isopentenyl diphosphate => all-trans-Octaprenyl diphosphate + Diphosphate  (cytoplasm)
   Genes: BA1DRAFT_RS04575

14. isopentenyl-diphosphateNAD(P)+ oxidoreductase, EC 1.17.1.2
   1-hydroxy-2-methyl-2-(E)-butenyl 4-diphosphate + H+ + NADPH => H2O + Isopentenyl diphosphate + NADP+  (cytoplasm)
   Genes: BA1DRAFT_RS05845

15. geranylgeranyltransferase, EC 2.5.1.32
   2 2-trans,6-trans,10-trans-geranylgeranyl diphosphate(3-) <=> Prephytoene diphosphate + Diphosphate  (cytoplasm)
   Genes: BA1DRAFT_RS08885

16. geranylgeranyltransferase, EC 2.5.1.32
   Prephytoene diphosphate <=> Phytoene + Diphosphate  (cytoplasm)
   Genes: BA1DRAFT_RS08885

17. geranylgeranyltransferase, EC 2.5.1.32
   Prephytoene diphosphate <=> 15-cis-Phytoene + Diphosphate  (cytoplasm)
   Genes: BA1DRAFT_RS08885

18. solanesyl-diphosphate:4-hydroxybenzoate nonaprenyltransferase
   4-hydroxybenzoate + all-trans-Nonaprenyl diphosphate; solanesyl diphosphate <=> Nonaprenyl-4-hydroxybenzoate + Diphosphate  (cytoplasm)
   Genes: BA1DRAFT_RS09025

Genes: BA1DRAFT_RS10570, BA1DRAFT_RS05845, BA1DRAFT_RS16350, BA1DRAFT_RS00075, BA1DRAFT_RS08885, BA1DRAFT_RS04575, BA1DRAFT_RS17065, BA1DRAFT_RS08760, BA1DRAFT_RS08765, BA1DRAFT_RS09025

Subsystem: Terpenoid backbone biosynthesis